Porphyrin and chlorophyll metabolism in Chryseobacterium nakagawai
Subsystem of 1241982.8 (emmamglass/ProbioticsAndWomensHealth), a genome-scale metabolic model of Chryseobacterium nakagawai. It holds 25 reactions and 37 genes.
The model file names no subsystems; reactions are grouped by the subsystem or pathway that their identifiers have in BiGG, VMH, KEGG or MetaCyc, so a group may be only a fragment of its pathway.
The model names genes by KEGG entries, such as tjr:TherJR_0222. These are probably homologs, not this organism's own genes.

1. Magnesium-protoporphyrin IX chelatase (rxn38539_c), EC 6.6.1.1
   Mg + Protoporphyrin + H2O + ATP <-> Mg-protoporphyrin IX + ADP + Phosphate + 3 H+  (cytosol)
   Genes: tjr:TherJR_0222 or cnk:EG343_17485 or abri:DFR85_08545 or mka:MK0192 or paut:Pdca_14000

2. Ferroxidase, Iron Ii:Oxygen Oxidoreductase (rxn31826_c), EC 1.16.3.1
   O2 + 4 H+ + 4 Fe2+ <-> 4 fe3 + 2 H2O  (cytosol)
   Genes: saci:Sinac_7157 or plh:VT85_11230 or dvn:HQ394_11640

3. S-Adenosyl-L-Methionine:Cobalt-Precorrin-5B (C1)-Methyltransferase (rxn07587_c), EC 2.1.1.195
   Cobalt-precorrin 5B + S-Adenosyl-L-methionine <-> Cobalt-precorrin 6 + S-Adenosyl-homocysteine + H+  (cytosol)
   Genes: fpa:FPR_29210 or pth:PTH_0951 or fpr:FP2_02770

4. Uroporphyrinogen Methyltransferase (rxn35413_c), EC 2.1.1.107
   2 S-Adenosyl-L-methionine + UroporphyrinogenIII <-> 2 S-Adenosyl-homocysteine + H+ + Precorrin 2  (cytosol)
   Genes: cnk:EG343_01825

5. S-Adenosyl-L-methionine:precorrin-3B C17-methyltransferase (rxn03513_c), EC 2.1.1.131
   Precorrin 3B + S-Adenosyl-L-methionine <-> Precorrin 4 + S-Adenosyl-homocysteine + 2 H+  (cytosol)
   Genes: fva:FV113G1_14560

6. precorrin-3B C17-methyltransferase (rxn04047_c), EC 2.1.1.131
   Cobalt-precorrin 3 + S-Adenosyl-L-methionine <-> Cobalt-precorrin 4 + S-Adenosyl-homocysteine + H+  (cytosol)
   Genes: fva:FV113G1_14560

7. S-Adenosyl-L-Methionine:1-Precorrin-6Y C5,15-Methyltransferase (C-12-Decarboxylating) (rxn03491_c), EC 2.1.1.132
   Precorrin 6B + 2 S-Adenosyl-L-methionine <-> Precorrin 8 + CO2 + 2 S-Adenosyl-homocysteine + 2 H+  (cytosol)
   Genes: glp:Glo7428_1868

8. S-Adenosyl-L-methionine:uroporphyrin-III C-methyltransferase (rxn02774_c), EC 1.3.1.76
   Precorrin 2 + NAD <-> Sirohydrochlorin + NADH + 2 H+  (cytosol)
   Genes: cnk:EG343_01825 or blck:DM815_01390

9. Sirohydrochlorin Ferrochelatase (rxn28987_c), EC 4.99.1.4
   Fe2+ + Sirohydrochlorin <-> Siroheme + 2 H+  (cytosol)
   Genes: cnk:EG343_01825 or blck:DM815_01390

10. Anaerobic Cobalt Chelatase (rxn37661_c), EC 4.99.1.3
   Co2+ + Sirohydrochlorin <-> Cobalt-precorrin 2 + 2 H+  (cytosol)
   Genes: kal:KALB_1452

11. CobT (rxn38087_c), EC 2.4.2.21
   Dimethylbenzimidazole + Nicotinate ribonucleotide <-> H+ + Niacin + alpha-Ribazole 5'-phosphate  (cytosol)
   Genes: bpl:BURPS1106A_1037 or cnk:EG343_21985 or haxi:HAALTHF_42550n

12. alpha-ribazole 5-phosphate phosphatase (rxn03150_c), EC 3.1.3.73
   H2O + alpha-Ribazole 5'-phosphate -> alpha-Ribazole + Phosphate  (cytosol)
   Genes: tli:Tlie_0146 or cnk:EG343_21995

13. Cobs (rxn19322_c), EC 2.7.8.26
   Adenosylcobinamide-GDP + alpha-Ribazole <-> Calomide + H+ + GMP  (cytosol)
   Genes: cnk:EG343_21990

14. Atp:Cob(I)Alamin Co-Beta-Adenosyltransferase (rxn08194_c), EC 2.5.1.17
   Cbl + ATP <-> Calomide + Triphosphate  (cytosol)
   Genes: cnk:EG343_08275

15. ATP:cobinamide Cobeta-adenosyltransferase (rxn05029_c), EC 2.5.1.17
   Cobinamide + ATP <-> Adenosyl cobinamide + Triphosphate  (cytosol)
   Genes: cnk:EG343_08275

16. ATP:cob(I)yrinic acid-a,c-diamide Cobeta-adenosyltransferase (rxn03535_c), EC 2.5.1.17
   Cob(I)yrinate diamide + ATP <-> Adenosyl cobyrinate diamide + Triphosphate  (cytosol)
   Genes: cnk:EG343_08275

17. FCLT (rxn30378_c), EC 4.99.1.1
   Protoporphyrin + Fe2+ <-> Heme + 2 H+  (cytosol)
   Genes: cnk:EG343_20565 or cnk:EG343_00420 or cnk:EG343_09470

18. (S)-4-Amino-5-oxopentanoate 4,5-aminomutase (rxn38136_c), EC 5.4.3.8
   L-Glutamate1-semialdehyde <-> 5-Aminolevulinate  (cytosol)
   Genes: ncn:BZZ01_15460 or cnk:EG343_07690

19. 5-Aminolevulinate hydro-lyase(adding 5-aminolevulinate and (rxn28081_c), EC 4.2.1.24
   2 5-Aminolevulinate -> Porphobilinogen + 2 H2O + H+  (cytosol)
   Genes: cnk:EG343_08325

20. (4-[2-carboxyethyl]-3-[carboxymethyl]pyrrol-2-yl)methyltransferase (hydrolysing) (rxn30743_c), EC 2.5.1.61, 4.3.1.8
   H2O + 4 Porphobilinogen -> 4 NH3 + Hydroxymethylbilane  (cytosol)
   Genes: cnk:EG343_15045

21. Hydroxymethylbilane hydro-lyase(cyclizing) (rxn31104_c), EC 4.2.1.75
   Hydroxymethylbilane <-> H2O + UroporphyrinogenIII  (cytosol)
   Genes: cgn:OK18_09130 or cnk:EG343_15040

22. Uroporphyrinogen Iii Decarboxylase (rxn27432_c), EC 4.1.1.37
   4 H+ + UroporphyrinogenIII -> 4 CO2 + CoproporphyrinogenIII  (cytosol)
   Genes: cnk:EG343_15035

23. Coproporphyrinogen-Iii:S-Adenosyl-L-Methionine Oxidoreductase(Decarboxylating) (rxn32318_c), EC 1.3.98.3, 1.3.99.22
   CoproporphyrinogenIII + 2 S-Adenosyl-L-methionine <-> 2 L-Methionine + ProtoporphyrinogenIX + 2 5'-Deoxyadenosine + 2 CO2  (cytosol)
   Genes: cben:EG339_09105 or csr:Cspa_c34350 or cnk:EG343_23705

24. Coproporphyrinogen Iii Oxidase (rxn25989_c), EC 1.3.3.3
   O2 + 2 H+ + CoproporphyrinogenIII -> 2 H2O + 2 CO2 + ProtoporphyrinogenIX  (cytosol)
   Genes: fek:C1H87_11565

25. RXN-10642 (rxn35415_c), EC 4.1.1.37
   UroporphyrinogenI + 4 H+ -> CoproporphyrinogenI + 4 CO2  (cytosol)
   Genes: cnk:EG343_15035